L-proline biosynthesis in Williamsoniiplasma luminosum

Class: Amino-acid biosynthesis. Proteins placed by automatic annotation (unreviewed entries).

Sub-pathway: L-proline from L-glutamate 5-semialdehyde
Step 1 of 1: pyrroline-5-carboxylate reductase (EC 1.5.1.2). Genes: proC (ELUMI_v1c00220, A0A2K8NVI0)
  L-proline + NADP(+) = (S)-1-pyrroline-5-carboxylate + NADPH + 2 H(+) [RHEA:14109]
  L-proline + NAD(+) = (S)-1-pyrroline-5-carboxylate + NADH + 2 H(+) [RHEA:14105]
